# Systemic lupus erythematosus - Papio anubis (olive baboon)
KEGG pathway panu05322
Organism: Papio anubis (olive baboon) (Eukaryotes > Animals > Mammals > Primates)
Genes are placed on KEGG's reference pathway by orthology. The organism may not use every step.
Class: Human Diseases > Immune disease

[Interactions and regulation (reference wiring, genes placed by orthology)]
  101004461 [IGH] activates the complex of C1S/101009560 [C1S] + C1QA/C1QB/C1QC + C1R/101009229 [C1R].
  The complex of C1S/101009560 [C1S] + C1QA/C1QB/C1QC + C1R/101009229 [C1R] activates 101024934 [C4].
  101024934 [C4] activates C3.
  CD80/CD86 activates CD28.
  101000981 [MHC2] group (101000981 [MHC2], 101014430 [MHC2], 101016766 [MHC2], 101017941 [MHC2], 101018551 [MHC2], 101018895 [MHC2], 103883612 [MHC2], 110743061 [MHC2], 116268485 [MHC2]) activates 101006392 [TRBV]/101015440 [TRBV].
  CD40LG activates CD40.
  101004461 [IGH] activates FCGR1A/FCGR2A/FCGR3A.

[Genes]
  101009229: LOW QUALITY PROTEIN: complement C1r subcomponent [K01330; EC 3.4.21.41]
  C1R (101009900): LOW QUALITY PROTEIN: complement C1r subcomponent [K01330; EC 3.4.21.41]
  C1S (101003889): complement C1s subcomponent [K01331; EC 3.4.21.42]
  101009560: LOW QUALITY PROTEIN: complement C1s subcomponent-like [K01331; EC 3.4.21.42]
  CD40 (101002143): tumor necrosis factor receptor superfamily member 5 precursor [K03160]
  CD40LG (101011100): CD40 ligand [K03161]
  C1QA (101008430): complement C1q subcomponent subunit A [K03986]
  C1QB (116274504): complement C1q subcomponent subunit B [K03987]
  C1QC (101007839): complement C1q subcomponent subunit C isoform X1 [K03988]
  101024934: LOW QUALITY PROTEIN: complement C4-A [K03989]
  C3 (101006748): complement C3 [K03990]
  C5 (101003340): complement C5 isoform X1 [K03994]
  C6 (101017836): complement component C6 [K03995]
  C7 (101016787): complement component C7 [K03996]
  C8A (101007361): complement component C8 alpha chain [K03997]
  C8B (101007717): complement component C8 beta chain isoform X1 [K03998]
  C8G (101016989): complement component C8 gamma chain [K03999]
  C9 (101010222): complement component C9 [K04000]
  IFNG (100126724): interferon gamma precursor [K04687]
  GRIN2A (101002110): glutamate receptor ionotropic, NMDA 2A isoform X1 [K05209]
  GRIN2B (101009230): glutamate receptor ionotropic, NMDA 2B [K05210]
  CD80 (101021193): T-lymphocyte activation antigen CD80 [K05412]
  CD86 (100126718): T-lymphocyte activation antigen CD86 precursor [K05413]
  IL10 (101024270): interleukin-10 [K05443]
  ACTN1 (101003510): alpha-actinin-1 isoform X2 [K05699]
  ACTN4 (101024910): alpha-actinin-4 isoform X1 [K05699]
  FCGR3A (100126738): low affinity immunoglobulin gamma Fc region receptor III precursor [K06463]
  CD28 (100126740): T-cell-specific surface glycoprotein CD28 precursor [K06470]
  FCGR2A (101009922): low affinity immunoglobulin gamma Fc region receptor II-a isoform X1 [K06472]
  FCGR1A (101003793): high affinity immunoglobulin gamma Fc receptor I isoform X2 [K06498]
  101000981: HLA class II histocompatibility antigen, DP beta 1 chain-like precursor [K06752]
  101014430: HLA class II histocompatibility antigen, DRB1-15 beta chain isoform X1 [K06752]
  101016766: HLA class II histocompatibility antigen, DM beta chain isoform X1 [K06752]
  101017941: HLA class II histocompatibility antigen, DO alpha chain isoform X7 [K06752]
  101018551: HLA class II histocompatibility antigen, DP beta 1 chain [K06752]
  101018895: HLA class II histocompatibility antigen, DP alpha 1 chain precursor [K06752]
  103883612: HLA class II histocompatibility antigen, DM alpha chain isoform X2 [K06752]
  110743061: HLA class II histocompatibility antigen, DO beta chain [K06752]
  116268485: HLA class II histocompatibility antigen, DP beta 1 chain-like [K06752]
  101004461: immunoglobulin heavy chain [K06856]
  TRIM21 (101018405): E3 ubiquitin-protein ligase TRIM21 [K10651; EC 2.3.2.27]
  101006392: T-cell receptor beta chain V region [K10785]
  101015440: T-cell receptor beta chain V region [K10785]
  SNRPB (101018242): small nuclear ribonucleoprotein-associated proteins B and B' isoform X1 [K11086]
  SNRPD1 (101001281): small nuclear ribonucleoprotein Sm D1 [K11087]
  SNRPD3 (103888267): small nuclear ribonucleoprotein Sm D3 [K11088]
  116268927: small nuclear ribonucleoprotein Sm D3 [K11088]
  RO60 (101017427): 60 kDa SS-A/Ro ribonucleoprotein [K11089]
  101013263: lupus La protein [K11090]
  SSB (116269224): lupus La protein [K11090]
  100998964: core histone macro-H2A.1 isoform X1 [K11251]
  101001711: histone H2AX [K11251]
  101003234: histone H2A.V isoform X2 [K11251]
  101003762: histone H2A type 2-A [K11251]
  101004146: histone H2A type 2-A [K11251]
  101009919: histone H2A type 2-B [K11251]
  101011060: histone H2A type 1 [K11251]
  101012342: histone H2A type 1-H [K11251]
  101014797: histone H2A.J [K11251]
  101015332: histone H2A type 1-B/E [K11251]
  101017105: histone H2A type 1 [K11251]
  101017461: histone H2A type 1-J [K11251]
  101018547: histone H2A type 1-C [K11251]
  101018889: histone H2A type 1-H-like [K11251]
  101019598: histone H2A type 1 [K11251]
  101019886: core histone macro-H2A.2 [K11251]
  101020627: histone H2A type 3 [K11251]
  101021003: histone H2A type 1 [K11251]
  101021227: histone H2A type 1-D [K11251]
  101021735: histone H2A.Z [K11251]
  101022644: LOW QUALITY PROTEIN: histone H2A type 1-H [K11251]
  103875614: histone H2A type 2-C [K11251]
  103883540: histone H2A type 1-A [K11251]
  103883547: uncharacterized protein LOC103883547 [K11251]
  101003204: histone H2B type 2-F-like isoform X2 [K11252]
  101006236: histone H2B type 2-E-like [K11252]
  101008482: histone H2B type 1-A [K11252]
  101008754: histone H2B type F-M [K11252]
  101008831: histone H2B type 1-A-like [K11252]
  101009578: histone H2B type 2-E [K11252]
  101010089: histone H2B type 1-J [K11252]
  101010987: histone H2B type W-T [K11252]
  101011394: histone H2B type 1-K [K11252]
  101015677: histone H2B type 1-B [K11252]
  101016399: histone H2B type 1-F/J/L [K11252]
  101017813: histone H2B type 1-M [K11252]
  101019919: histone H2B type 3-A [K11252]
  101020272: histone H2B type 3-B [K11252]
  101020537: histone H2B type 1-M-like [K11252]
  101020893: histone H2B type 1 [K11252]
  101021342: histone H2B type 1-O [K11252]
  101021583: histone H2B type 1 [K11252]
  101022294: histone H2B type 1 [K11252]
  101023703: histone H2B type 1-F/J/L-like [K11252]
  101024056: histone H2B type 1 [K11252]
  101026060: histone H2B type 1-N [K11252]
  103883343: late histone H2B.L4 [K11252]
  110740355: histone H2B type 1 [K11252]
  116275259: histone H2B type 1 [K11252]
  HIST1H3A (100137383): histone H3.1 [K11253]
  100998272: histone H3.Y [K11253]
  101000269: histone H3.3-like [K11253]
  101002132: histone H3 [K11253]
  101004536: histone H3.3-like [K11253]
  101006770: putative histone H3.X [K11253]
  101007521: histone H3.3-like [K11253]
  101008118: LOW QUALITY PROTEIN: histone H3.3 [K11253]
  101008777: histone H3.3 [K11253]
  101010649: histone H3.3 [K11253]
  101010784: histone H3.3 [K11253]
  101013677: histone H3.1 [K11253]
  101016129: histone H3.3-like [K11253]
  101016765: histone H3.1 [K11253]
  101018174: LOW QUALITY PROTEIN: histone H4 [K11253]
  101020664: histone H3.1 [K11253]
  H3-4 (101020977): histone H3.1 [K11253]
  101022109: histone H3.3-like [K11253]
  108580864: histone H3.3-like [K11253]
  108580865: histone H3.3-like [K11253]
  110742490: histone H3-like 4 [K11253]
  116275257: histone H3.1 [K11253]
  116275258: histone H3.1 [K11253]
  116275409: uncharacterized protein LOC116275409 [K11253]
  101011982: histone H4 [K11254]
  101013836: histone H4 [K11254]
  101014612: histone H4 [K11254]
  101021945: histone H4 [K11254]
  101024405: histone H4 [K11254]
  103875593: histone H4 [K11254]
  116271018: histone H4 [K11254]
